Gluconeogenesis in Litoreibacter janthinus

Class: Carbohydrate biosynthesis. Proteins placed by automatic annotation (unreviewed entries).

Member: glucose-6-phosphate isomerase (EC 5.3.1.9). Genes: pgi (SAMN04488002_2629, A0A1I6H7N2)
  alpha-D-glucose 6-phosphate = beta-D-fructose 6-phosphate [RHEA:11816]
Member: triose-phosphate isomerase (EC 5.3.1.1). Genes: tpiA (SAMN04488002_3024, A0A1I6HHK7)
  D-glyceraldehyde 3-phosphate = dihydroxyacetone phosphate [RHEA:18585]
Member: phosphoenolpyruvate carboxykinase (ATP) (EC 4.1.1.49). Genes: pckA (SAMN04488002_0020, A0A1I6FPJ3)
  oxaloacetate + ATP = phosphoenolpyruvate + ADP + CO2 [RHEA:18617]
Member: pyruvate carboxylase (EC 6.4.1.1). Genes: SAMN04488002_3157 (A0A1I6HM88)
  hydrogencarbonate + pyruvate + ATP = oxaloacetate + ADP + phosphate + H(+) [RHEA:20844]
